EMBL GEMs Polaromonas jejuensis NBRC 106434: genome-scale metabolic model of Polaromonas jejuensis NBRC 106434
Built automatically with CarveMe from the RefSeq genome (Machado et al. 2018, PMID 30192979).

The model has 1901 reactions, 1330 metabolites and 1067 genes. Metabolites by compartment: cytosol 937, periplasm 230, extracellular space 163.
The model file names no subsystems; reactions are grouped by the subsystem or pathway that their identifiers have in BiGG, VMH, KEGG or MetaCyc, so a group may be only a fragment of its pathway.

Subsystems (reactions, genes):
- Glycerophospholipid metabolism: 169, 21
- Transport, Inner Membrane: 165, 121
- Exchange and demand reactions: 165, 0
- Cofactor and Prosthetic Group Biosynthesis: 143, 132
- Cell Envelope Biosynthesis: 114, 50
- Alternate Carbon Metabolism: 101, 111
- Nucleotide Salvage Pathway: 86, 56
- Transport, Outer Membrane Porin: 81, 3
- Transport: 73, 92
- Membrane Lipid Metabolism: 54, 43
- Lipopolysaccharide Biosynthesis / Recycling: 52, 29
- Arginine and proline metabolism: 35, 41
- Inorganic Ion Transport and Metabolism: 34, 31
- Murein Recycling: 32, 27
- Transport, extracellular: 29, 14
- Purine and Pyrimidine Biosynthesis: 25, 25
- Oxidative Phosphorylation: 25, 42
- PHAs Metabolism: 24, 3
- Tyrosine, Tryptophan, and Phenylalanine Metabolism: 21, 34
- Transport, Outer Membrane: 20, 5
- Methionine Metabolism: 20, 23
- Reactions with no subsystem: 20, 18
- Valine, leucine, and isoleucine metabolism: 19, 23
- Glycolysis / Gluconeogenesis: 18, 21
- Lysine metabolism: 16, 8
- Histidine metabolism: 16, 20
- Citric Acid Cycle: 13, 22
- Threonine and Lysine Metabolism: 13, 19
- Pentose phosphate pathway: 13, 12
- Cysteine Metabolism: 12, 22
- Folate Metabolism: 12, 13
- Alanine and Aspartate Metabolism: 11, 19
- Membrane Metabolism: 11, 2
- Murein Biosynthesis: 11, 8
- Pyruvate metabolism: 10, 12
- Carbohydrates and related molecules: 10, 6
- Amino acids and related molecules: 10, 6
- Glycine and Serine Metabolism: 10, 18
- Aromatic Compounds Degradation, B Ketoadipate pathway: 9, 12
- 4 hydroxyphenylacetate catabolism: 8, 6
- Aromatic Compound degradation: 7, 6
- Nitrogen metabolism: 7, 6
- Anaplerotic Reactions: 7, 8
- Tyrosine metabolism: 6, 6
- Lipids: 6, 4
- Vitamins and Cofactor Biosynthesis: 6, 4
- Fatty acid activation: 6, 5
- Glutamate metabolism: 6, 7
- Methylglyoxal Metabolism: 5, 6
- Valine, leucine and isoleucine degradation: 5, 5
- Sulfur metabolism: 4, 2
- Central Metabolism: 4, 5
- NAD Metabolism: 4, 4
- Glycolysis: 3, 4
- Fatty Acid Degradation: 3, 6
- Nucleotides and nucleic acids: 3, 1
- Nucleotides: 3, 1
- Amino Acid Metabolism: 3, 4
- Other Amino Acid Metabolism: 3, 5
- Putative Transporters: 3, 0
- Pyrimidine metabolism: 3, 2
- Fructose and mannose metabolism: 3, 4
- Phosphate and sulfur: 3, 1
- Glyoxylate Metabolism: 3, 5
- Glyoxylate and dicarboxylate metabolism: 3, 8
- Glycine, serine, alanine, and threonine metabolism: 3, 3
- 1 2 Propanediol Catabolism: 2, 1
- Propanoate metabolism: 2, 2
- Purine synthesis: 2, 1
- TCA cycle: 2, 2
- Glycerolipid metabolism: 2, 4
- ATP-driven transport: 2, 8
- Glycine, serine and threonine metabolism: 2, 3
- Butanoate metabolism: 2, 2
- cyanophycin metabolism: 2, 1
- Folate biosynthesis: 2, 1
- Pyrimidine catabolism: 2, 1
- Riboflavin metabolism: 2, 3
- Wood Ljungadhl Pathway: 2, 1
- Photosynthesis: 2, 1
- Glutathione metabolism: 2, 4
- Terpenoid backbone biosynthesis: 2, 3
- Energy Metabolism: 2, 2
- Biomass and maintenance functions: 2, 4
- Gluconeogenesis: 2, 2
- Respiration: 2, 2
- Benzoate degradation: 1, 3
- Urea cycle and metabolism of amino groups: 1, 1
- Aminosugars metabolism: 1, 0
- Carbohydrate Metabolism: 1, 0
- Thiamine metabolism: 1, 0
- Purine metabolism (De novo): 1, 2
- IMP Biosynthesis: 1, 2
- Stickland Reaction: 1, 1
- Redox Metabolism: 1, 2
- Purine metabolism: 1, 1
- Urea cycle/amino group metabolism: 1, 1
- Alternate Carbon and Nitrogen source, Amines and Polyamines Metabolism: 1, 1
- Other function: 1, 1
- UTP/CTP de novo Synthesis: 1, 0
- Fatty Acid Metabolism: 1, 0
- Methane metabolism: 1, 2
- Membrane bioenergetics: 1, 0
- Calvin cycle/Pentose phosphate pathway: 1, 1
- Channel-type facilitator: 1, 4
- Nucleotide Metabolism: 1, 1
- Polyprenyl Metabolism: 1, 1
- Inositol phosphate metabolism: 1, 1
- Inositol Metabolism: 1, 1
- Respiratory chain: 1, 1
- Other: 1, 0
- Vitamin B6 metabolism: 1, 2
- Pyridoxine Metabolism: 1, 1
- Pentose and glucuronate interconversions: 1, 0
- Secondary transporters: 1, 0
- Cofactor Metabolism: 1, 0
- Alanine, aspartate and glutamate metabolism: 1, 2
- Oxidoreduction of electron transfer metabolites: 1, 1
- SUCC transport: 1, 1
- Cofactor and Prosthetic Group Metabolism: 1, 3
- Tryptophan metabolism: 1, 4
- Aminosugar metabolism: 1, 1
- UREA CYCLE: 1, 7
- Transport, ABC system: 1, 5
- Aromatic Compounds Degradation, Toluene Pathway: 1, 0

Biomass reaction Biomass reaction: 0.000215957 10-Formyltetrahydrofolate + 0.497466 L-Alanine + 0.000215957 S-Adenosyl-L-methionine + 0.286451 L-Arginine + 0.233442 L-Asparagine + 0.233442 L-Aspartate + 52.4155 ATP + 0.00504062 Calcium + 0.00504062 Chloride + 0.000557809 Coenzyme A + 9.68419e-05 Co2+ + 0.129292 CTP + 0.000686609 Cu2+ + 0.0886878 L-Cysteine + 0.0253397 DATP + 0.0261638 DCTP + 0.0261638 DGTP + 0.0253397 DTTP + 0.000215957 Flavin adenine dinucleotide oxidized + 0.00650293 Fe2+ + 0.00756142 Fe3+ + 0.254849 L-Glutamine + 0.254849 L-Glutamate + 0.59329 Glycine + 0.208303 GTP + 47.0666 H2O + 0.0917461 L-Histidine + 0.281354 L-Isoleucine + 0.189029 Potassium + 0.436303 L-Leucine + 0.332324 L-Lysine + 0.148832 L-Methionine + 0.00840103 Magnesium + 0.000215957 5,10-Methylenetetrahydrofolate + 0.000669178 Mn2+ + 9.68419e-05 Menaquinol 8 + 0.00177318 Nicotinamide adenine dinucleotide + 0.000432883 Nicotinamide adenine dinucleotide phosphate + 0.179414 L-Phenylalanine + 0.214074 L-Proline + 0.000215957 Pyridoxal 5'-phosphate + 0.000215957 Riboflavin + 0.208977 L-Serine + 0.004201 Sulfate + 0.000215957 5,6,7,8-Tetrahydrofolate + 0.000215957 Thiamine diphosphate + 0.245675 L-Threonine + 0.0550478 L-Tryptophan + 0.133541 L-Tyrosine + 0.0968419 Undecaprenyl-diphospho-N-acetylmuramoyl-(N-acetylglucosamine)-L-ala-D-glu-meso-2,6-diaminopimeloyl-D-ala-D-ala + 0.139553 UTP + 0.409798 L-Valine + 0.000330231 Zinc => 52.2462 ADP + 52.2462 H+ + 52.242 Phosphate + 0.749462 Diphosphate